Organism: Tuber borchii. Proteins placed by automatic annotation (unreviewed entries).

Sub-pathway: S-methyl-5-thio-alpha-D-ribose 1-phosphate from S-methyl-5'-thioadenosine (phosphorylase route)
Step 1 of 1: S-methyl-5'-thioadenosine phosphorylase (EC 2.4.2.28). Genes: B9Z19DRAFT_1163006 (A0A2T6ZDJ7)
  S-methyl-5'-thioadenosine + phosphate = 5-(methylsulfanyl)-alpha-D-ribose 1-phosphate + adenine [RHEA:11852]

Sub-pathway: L-methionine from S-methyl-5-thio-alpha-D-ribose 1-phosphate
Step 1 of 6: S-methyl-5-thioribose-1-phosphate isomerase (EC 5.3.1.23). Genes: MRI1 (B9Z19DRAFT_984438, A0A2T6ZRK0)
  5-(methylsulfanyl)-alpha-D-ribose 1-phosphate = 5-(methylsulfanyl)-D-ribulose 1-phosphate [RHEA:19989]
Step 2 of 6: methylthioribulose 1-phosphate dehydratase (EC 4.2.1.109). Genes: MDE1 (B9Z19DRAFT_1115128, A0A2T6ZRK4)
  5-(methylsulfanyl)-D-ribulose 1-phosphate = 5-methylsulfanyl-2,3-dioxopentyl phosphate + H2O [RHEA:15549]
Step 5 of 6: acireductone dioxygenase (Fe(2+)-requiring) (EC 1.13.11.54); acireductone dioxygenase (Ni(2+)-requiring) (EC 1.13.11.53). Genes: ADI1 (B9Z19DRAFT_991367, A0A2T6ZL48)
  1,2-dihydroxy-5-(methylsulfanyl)pent-1-en-3-one + O2 = 4-methylsulfanyl-2-oxobutanoate + formate + 2 H(+) [RHEA:24504]
  1,2-dihydroxy-5-(methylsulfanyl)pent-1-en-3-one + O2 = 3-(methylsulfanyl)propanoate + CO + formate + 2 H(+) [RHEA:14161]

Pathway: L-methionine biosynthesis via salvage pathway (amino-acid biosynthesis) in Tuber borchii.
